# RNA processing > mRNA sequestration > mRNA-binding regulatory factor (TZF)

Organism: Avicennia marina
Source: MapMan bin assignment (PLAZA 5.0)

Genes assigned to this bin (17):
MSTRG.10589, MSTRG.11677, MSTRG.14039, MSTRG.15136, MSTRG.1670, MSTRG.1671, MSTRG.17030, MSTRG.19877, MSTRG.202, MSTRG.20581, MSTRG.25930, MSTRG.26399, MSTRG.28069, MSTRG.5023, MSTRG.6441, MSTRG.8335, MSTRG.8960

Identifier: 16.8.2
Parent bin: RNA processing > mRNA sequestration
